L-threonine biosynthesis in Aphanomyces invadans

Class: Amino-acid biosynthesis. Proteins placed by automatic annotation (unreviewed entries).

Other members. Genes: DYB32_008490 (A0A3R6YZ54), DYB32_001586 (A0A418B5Y0)
